# Protein biosynthesis > ribosome biogenesis > small ribosomal subunit (SSU) > SSU processome > pre-40S ribosomal subunit nuclear assembly > assembly factor (UTP14)

Organism: Sequoiadendron giganteum
Source: MapMan bin assignment (PLAZA 5.0)

Genes assigned to this bin (4):
SEGI_12067, SEGI_18392, SEGI_30897, SEGI_39037

Identifier: 17.1.3.2.1.11
Parent bin: Protein biosynthesis > ribosome biogenesis > small ribosomal subunit (SSU) > SSU processome > pre-40S ribosomal subunit nuclear assembly
